Organism: Zoysia pacifica
Source: PlantRegMap
Method: promoter motif matches that lie in conserved elements or pass the FunTFBS conservation filter

Targets with a functional binding site (FunTFBS) (98):
Zpz_sc00004.1.g00290.1.am.mk, Zpz_sc00004.1.g00300.1.am.mk, Zpz_sc00007.1.g00890.1.sm.mk, Zpz_sc00007.1.g00900.1.am.mk, Zpz_sc00010.1.g00380.1.sm.mkhc, Zpz_sc00014.1.g00350.1.sm.mkhc, Zpz_sc00015.1.g00390.1.sm.mk, Zpz_sc00016.1.g00730.1.sm.mkhc, Zpz_sc00027.1.g00160.1.sm.mkhc, Zpz_sc00031.1.g00850.1.sm.mk, Zpz_sc00031.1.g00860.1.sm.mk, Zpz_sc00033.1.g00610.1.sm.mk, Zpz_sc00033.1.g00800.1.am.mkhc, Zpz_sc00036.1.g00420.1.sm.mkhc, Zpz_sc00041.1.g00430.1.sm.mkhc, Zpz_sc00046.1.g01010.1.sm.mkhc, Zpz_sc00046.1.g01020.1.sm.mk, Zpz_sc00047.1.g00430.1.sm.mk, Zpz_sc00047.1.g00440.1.sm.mk, Zpz_sc00047.1.g00450.1.sm.mk, Zpz_sc00048.1.g00050.1.am.mk, Zpz_sc00053.1.g00040.1.am.mk, Zpz_sc00058.1.g00490.1.am.mk, Zpz_sc00062.1.g00560.1.am.mkhc, Zpz_sc00069.1.g00690.1.sm.mk,
Zpz_sc00077.1.g00190.1.sm.mkhc, Zpz_sc00097.1.g00250.1.am.mk, Zpz_sc00108.1.g00070.1.sm.mk, Zpz_sc00130.1.g00630.1.am.mk, Zpz_sc00146.1.g00660.1.sm.mk, Zpz_sc00174.1.g00480.1.sm.mkhc, Zpz_sc00181.1.g00220.1.sm.mk, Zpz_sc00226.1.g00170.1.sm.mk, Zpz_sc00233.1.g00030.1.sm.mk, Zpz_sc00294.1.g00390.1.sm.mkhc, Zpz_sc00308.1.g00010.1.am.mk, Zpz_sc00329.1.g00150.1.am.mk, Zpz_sc00349.1.g00150.1.am.mk, Zpz_sc00372.1.g00430.1.sm.mkhc, Zpz_sc00399.1.g00130.1.am.mk, Zpz_sc00406.1.g00220.1.sm.mkhc, Zpz_sc00418.1.g00150.1.sm.mkhc, Zpz_sc00418.1.g00160.1.sm.mkhc, Zpz_sc00422.1.g00100.1.sm.mk, Zpz_sc00436.1.g00120.1.sm.mk, Zpz_sc00448.1.g00230.1.sm.mkhc, Zpz_sc00453.1.g00240.1.sm.mkhc, Zpz_sc00461.1.g00130.1.sm.mkhc, Zpz_sc00546.1.g00040.1.am.mkhc, Zpz_sc00620.1.g00150.1.sm.mk,
Zpz_sc00621.1.g00210.1.am.mk, Zpz_sc00646.1.g00100.1.am.mkhc, Zpz_sc00658.1.g00110.1.am.mk, Zpz_sc00685.1.g00050.1.am.mk, Zpz_sc00730.1.g00070.1.sm.mk, Zpz_sc00734.1.g00070.1.am.mk, Zpz_sc00734.1.g00080.1.sm.mk, Zpz_sc00764.1.g00050.1.sm.mk, Zpz_sc00775.1.g00160.1.sm.mkhc, Zpz_sc00851.1.g00190.1.sm.mk, Zpz_sc00856.1.g00120.1.sm.mkhc, Zpz_sc00899.1.g00230.1.am.mk, Zpz_sc00973.1.g00110.1.sm.mk, Zpz_sc00995.1.g00210.1.am.mkhc, Zpz_sc01133.1.g00010.1.am.mkhc, Zpz_sc01294.1.g00080.1.am.mk, Zpz_sc01385.1.g00010.1.sm.mkhc, Zpz_sc01408.1.g00190.1.am.mk, Zpz_sc01467.1.g00060.1.sm.mkhc, Zpz_sc01602.1.g00080.1.am.mk, Zpz_sc01680.1.g00100.1.sm.mk, Zpz_sc01756.1.g00090.1.sm.mkhc, Zpz_sc01818.1.g00070.1.sm.mkhc, Zpz_sc01837.1.g00030.1.sm.mkhc, Zpz_sc01849.1.g00020.1.am.mk,
Zpz_sc01951.1.g00080.1.sm.mkhc, Zpz_sc02102.1.g00130.1.sm.mk, Zpz_sc02204.1.g00120.1.sm.mkhc, Zpz_sc02314.1.g00020.1.sm.mkhc, Zpz_sc02334.1.g00020.1.sm.mkhc, Zpz_sc02452.1.g00010.1.am.mk, Zpz_sc02513.1.g00090.1.sm.mkhc, Zpz_sc02561.1.g00070.1.sm.mkhc, Zpz_sc02566.1.g00040.1.am.mk, Zpz_sc02572.1.g00080.1.am.mkhc, Zpz_sc02699.1.g00020.1.sm.mk, Zpz_sc02699.1.g00030.1.sm.mkhc, Zpz_sc02789.1.g00010.1.am.mk, Zpz_sc02905.1.g00010.1.am.mk, Zpz_sc03024.1.g00090.1.am.mk, Zpz_sc03279.1.g00010.1.sm.mk, Zpz_sc03508.1.g00030.1.sm.mkhc, Zpz_sc03673.1.g00040.1.am.mk, Zpz_sc03825.1.g00020.1.am.mk, Zpz_sc03825.1.g00030.1.am.mkhc, Zpz_sc04585.1.g00010.1.am.mk, Zpz_sc04898.1.g00010.1.sm.mk, Zpz_sc04913.1.g00040.1.sm.mkhc

Targets with a motif in a conserved element (850):
Zpz_sc00238.1.g00350.1.sm.mkhc, Zpz_sc01413.1.g00030.1.sm.mkhc, Zpz_sc00045.1.g00710.1.sm.mkhc, Zpz_sc00363.1.g00040.1.am.mkhc, Zpz_sc01880.1.g00050.1.am.mk, Zpz_sc00338.1.g00120.1.sm.mkhc, Zpz_sc01556.1.g00090.1.sm.mkhc, Zpz_sc04834.1.g00030.1.sm.mkhc, Zpz_sc00086.1.g00700.1.sm.mkhc, Zpz_sc02434.1.g00010.1.am.mk, Zpz_sc01101.1.g00090.1.sm.mk, Zpz_sc01068.1.g00130.1.am.mk, Zpz_sc00627.1.g00030.1.am.mk, Zpz_sc03335.1.g00020.1.am.mk, Zpz_sc00744.1.g00130.1.sm.mk, Zpz_sc02593.1.g00130.1.sm.mk, Zpz_sc02189.1.g00090.1.am.mk, Zpz_sc01370.1.g00010.1.am.mk, Zpz_sc00015.1.g00710.1.am.mkhc, Zpz_sc01138.1.g00020.1.am.mk, Zpz_sc00007.1.g00130.1.am.mk, Zpz_sc01254.1.g00110.1.am.mk, Zpz_sc00537.1.g00250.1.am.mk, Zpz_sc01770.1.g00150.1.am.mk, Zpz_sc00028.1.g00350.1.am.mk,
Zpz_sc00017.1.g00100.1.sm.mk, Zpz_sc02346.1.g00080.1.sm.mkhc, Zpz_sc00535.1.g00300.1.am.mk, Zpz_sc00022.1.g00900.1.sm.mk, Zpz_sc00851.1.g00280.1.sm.mkhc, Zpz_sc03730.1.g00020.1.sm.mkhc, Zpz_sc00935.1.g00060.1.sm.mkhc, Zpz_sc00183.1.g00050.1.am.mk, Zpz_sc03298.1.g00040.1.sm.mk, Zpz_sc00309.1.g00400.1.am.mk, Zpz_sc00761.1.g00140.1.sm.mk, Zpz_sc00275.1.g00360.1.sm.mkhc, Zpz_sc01431.1.g00140.1.am.mk, Zpz_sc00014.1.g00180.1.sm.mk, Zpz_sc01681.1.g00040.1.sm.mk, Zpz_sc00164.1.g00180.1.sm.mk, Zpz_sc03074.1.g00060.1.sm.mk, Zpz_sc00522.1.g00180.1.am.mk, Zpz_sc00124.1.g00390.1.sm.mk, Zpz_sc01348.1.g00050.1.sm.mk, Zpz_sc01568.1.g00050.1.sm.mk, Zpz_sc02356.1.g00010.1.sm.mk, Zpz_sc00246.1.g00170.1.sm.mkhc, Zpz_sc01698.1.g00090.1.sm.mk, Zpz_sc01401.1.g00160.1.am.mk,
Zpz_sc04454.1.g00010.1.am.mk, Zpz_sc01431.1.g00240.1.am.mk, Zpz_sc00047.1.g00360.1.am.mk, Zpz_sc00263.1.g00040.1.sm.mkhc, Zpz_sc00746.1.g00070.1.sm.mkhc, Zpz_sc00533.1.g00120.1.am.mk, Zpz_sc00645.1.g00050.1.sm.mkhc, Zpz_sc00150.1.g00470.1.am.mk, Zpz_sc01998.1.g00040.1.am.mk, Zpz_sc01273.1.g00030.1.sm.mkhc, Zpz_sc01860.1.g00100.1.sm.mkhc, Zpz_sc01039.1.g00210.1.sm.mk, Zpz_sc00309.1.g00390.1.am.mk, Zpz_sc00564.1.g00280.1.am.mk, Zpz_sc00121.1.g00510.1.sm.mk, Zpz_sc03466.1.g00020.1.sm.mkhc, Zpz_sc00134.1.g00340.1.am.mk, Zpz_sc00365.1.g00160.1.sm.mkhc, Zpz_sc03270.1.g00050.1.am.mk, Zpz_sc01866.1.g00010.1.sm.mkhc, Zpz_sc00069.1.g00060.1.am.mk, Zpz_sc00533.1.g00140.1.sm.mkhc, Zpz_sc03147.1.g00040.1.am.mk, Zpz_sc00239.1.g00340.1.sm.mkhc, Zpz_sc02080.1.g00070.1.am.mk,
Zpz_sc00206.1.g00110.1.sm.mk, Zpz_sc01509.1.g00020.1.es.mkhc, Zpz_sc01611.1.g00170.1.sm.mkhc, Zpz_sc00550.1.g00350.1.am.mkhc, Zpz_sc01564.1.g00020.1.am.mk, Zpz_sc01715.1.g00060.1.sm.mkhc, Zpz_sc00779.1.g00130.1.am.mk, Zpz_sc03084.1.g00010.1.sm.mk, Zpz_sc00463.1.g00050.1.am.mk, Zpz_sc01624.1.g00030.1.es.mkhc, Zpz_sc00341.1.g00360.1.sm.mkhc, Zpz_sc01138.1.g00010.1.sm.mkhc, Zpz_sc00893.1.g00160.1.sm.mkhc, Zpz_sc00146.1.g00490.1.am.mkhc, Zpz_sc00363.1.g00400.1.am.mkhc, Zpz_sc00289.1.g00340.1.sm.mk, Zpz_sc00327.1.g00080.1.sm.mk, Zpz_sc03942.1.g00050.1.sm.mk, Zpz_sc00046.1.g00430.1.sm.mkhc, Zpz_sc00609.1.g00130.1.sm.mk, Zpz_sc00016.1.g00490.1.sm.mkhc, Zpz_sc04272.1.g00020.1.am.mkhc, Zpz_sc00621.1.g00020.1.sm.mkhc, Zpz_sc00609.1.g00120.1.sm.mkhc, Zpz_sc00035.1.g00820.1.sm.mkhc,
Zpz_sc01555.1.g00140.1.sm.mkhc, Zpz_sc01479.1.g00100.1.am.mk, Zpz_sc00648.1.g00030.1.am.mk, Zpz_sc02701.1.g00030.1.am.mk, Zpz_sc00058.1.g00150.1.am.mk, Zpz_sc00234.1.g00510.1.es.mkhc, Zpz_sc00465.1.g00270.1.sm.mk, Zpz_sc01629.1.g00070.1.sm.mk, Zpz_sc00461.1.g00200.1.am.mk, Zpz_sc01556.1.g00130.1.sm.mkhc, Zpz_sc00393.1.g00360.1.am.mk, Zpz_sc00183.1.g00160.1.am.mk, Zpz_sc00235.1.g00420.1.am.mk, Zpz_sc00915.1.g00230.1.sm.mkhc, Zpz_sc02725.1.g00040.1.sm.mk, Zpz_sc00219.1.g00060.1.am.mk, Zpz_sc05006.1.g00020.1.am.mk, Zpz_sc00227.1.g00150.1.sm.mkhc, Zpz_sc04200.1.g00040.1.am.mk, Zpz_sc04231.1.g00040.1.am.mk, Zpz_sc03091.1.g00010.1.sm.mkhc, Zpz_sc01606.1.g00040.1.sm.mkhc, Zpz_sc00018.1.g00520.1.sm.mk, Zpz_sc00346.1.g00180.1.am.mk, Zpz_sc01331.1.g00140.1.sm.mk,
Zpz_sc00235.1.g00550.1.sm.mkhc, Zpz_sc01385.1.g00080.1.am.mk, Zpz_sc02372.1.g00090.1.sm.mk, Zpz_sc04932.1.g00010.1.am.mk, Zpz_sc00020.1.g00740.1.sm.mk, Zpz_sc00281.1.g00240.1.am.mk, Zpz_sc00031.1.g00670.1.am.mk, Zpz_sc00857.1.g00330.1.sm.mk, Zpz_sc00322.1.g00380.1.sm.mkhc, Zpz_sc01655.1.g00080.1.sm.mkhc, Zpz_sc00867.1.g00110.1.am.mk, Zpz_sc00322.1.g00570.1.sm.mkhc, Zpz_sc00346.1.g00230.1.am.mk, Zpz_sc01983.1.g00050.1.sm.mk, Zpz_sc00854.1.g00320.1.sm.mkhc, Zpz_sc00013.1.g00420.1.sm.mkhc, Zpz_sc00060.1.g00310.1.am.mkhc, Zpz_sc01919.1.g00190.1.sm.mkhc, Zpz_sc00792.1.g00170.1.sm.mk, Zpz_sc00926.1.g00090.1.am.mk, Zpz_sc02095.1.g00080.1.sm.mk, Zpz_sc05182.1.g00020.1.am.mk, Zpz_sc00002.1.g01530.1.am.mk, Zpz_sc00448.1.g00300.1.am.mk, Zpz_sc03168.1.g00020.1.am.mk,
Zpz_sc01964.1.g00070.1.am.mk, Zpz_sc01405.1.g00070.1.sm.mkhc, Zpz_sc03576.1.g00020.1.sm.mkhc, Zpz_sc01409.1.g00110.1.am.mk, Zpz_sc01629.1.g00010.1.sm.mkhc, Zpz_sc00553.1.g00130.1.am.mk, Zpz_sc00630.1.g00120.1.sm.mk, Zpz_sc02498.1.g00050.1.sm.mk, Zpz_sc00063.1.g00410.1.am.mk, Zpz_sc00001.1.g01480.1.sm.mk, Zpz_sc03125.1.g00060.1.sm.mk, Zpz_sc02237.1.g00040.1.sm.mkhc, Zpz_sc02933.1.g00060.1.sm.mk, Zpz_sc01003.1.g00120.1.am.mk, Zpz_sc00338.1.g00180.1.sm.mk, Zpz_sc03138.1.g00010.1.sm.mkhc, Zpz_sc01971.1.g00130.1.am.mk, Zpz_sc00307.1.g00100.1.sm.mkhc, Zpz_sc01054.1.g00050.1.am.mkhc, Zpz_sc01111.1.g00140.1.am.mk, Zpz_sc04994.1.g00010.1.am.mk, Zpz_sc00893.1.g00170.1.am.mk, Zpz_sc03356.1.g00010.1.am.mk, Zpz_sc00657.1.g00070.1.am.mk, Zpz_sc03555.1.g00040.1.sm.mk,
Zpz_sc00194.1.g00260.1.sm.mk, Zpz_sc00135.1.g00080.1.sm.mkhc, Zpz_sc00990.1.g00140.1.sm.mkhc, Zpz_sc01003.1.g00130.1.am.mk, Zpz_sc02769.1.g00080.1.sm.mk, Zpz_sc00124.1.g00220.1.sm.mkhc, Zpz_sc02655.1.g00110.1.sm.mk, Zpz_sc01933.1.g00070.1.sm.mkhc, Zpz_sc01469.1.g00060.1.sm.mkhc, Zpz_sc00633.1.g00370.1.am.mk, Zpz_sc01630.1.g00090.1.sm.mkhc, Zpz_sc01217.1.g00010.1.sm.mkhc, Zpz_sc00190.1.g00130.1.sm.mkhc, Zpz_sc00441.1.g00190.1.am.mkhc, Zpz_sc00422.1.g00200.1.sm.mkhc, Zpz_sc01502.1.g00200.1.am.mk, Zpz_sc00787.1.g00070.1.am.mkhc, Zpz_sc00382.1.g00400.1.sm.mkhc, Zpz_sc00671.1.g00290.1.sm.mk, Zpz_sc04580.1.g00010.1.am.mk, Zpz_sc02593.1.g00120.1.am.mk, Zpz_sc01177.1.g00050.1.am.mk, Zpz_sc02272.1.g00070.1.am.mk, Zpz_sc00016.1.g00420.1.sm.mkhc, Zpz_sc01599.1.g00030.1.sm.mkhc,
Zpz_sc00586.1.g00180.1.sm.mkhc, Zpz_sc04499.1.g00010.1.am.mk, Zpz_sc00083.1.g00100.1.am.mk, Zpz_sc00241.1.g00190.1.am.mk, Zpz_sc00867.1.g00020.1.sm.mk, Zpz_sc01576.1.g00140.1.sm.mkhc, Zpz_sc00932.1.g00080.1.sm.mkhc, Zpz_sc04046.1.g00080.1.am.mk, Zpz_sc00047.1.g00370.1.am.mk, Zpz_sc02611.1.g00100.1.am.mk, Zpz_sc01255.1.g00140.1.am.mk, Zpz_sc00564.1.g00320.1.sm.mk, Zpz_sc00814.1.g00150.1.sm.mkhc, Zpz_sc01829.1.g00070.1.sm.mkhc, Zpz_sc01466.1.g00090.1.am.mk, Zpz_sc00174.1.g00350.1.am.mk, Zpz_sc00933.1.g00230.1.am.mk, Zpz_sc00064.1.g00390.1.am.mkhc, Zpz_sc04633.1.g00050.1.sm.mk, Zpz_sc00146.1.g00580.1.sm.mkhc, Zpz_sc02378.1.g00020.1.am.mk, Zpz_sc01019.1.g00220.1.sm.mkhc, Zpz_sc00188.1.g00110.1.am.mk, Zpz_sc00104.1.g00530.1.sm.mkhc, Zpz_sc02978.1.g00020.1.sm.mkhc,
Zpz_sc00414.1.g00080.1.am.mk, Zpz_sc04115.1.g00010.1.am.mkhc, Zpz_sc04180.1.g00060.1.sm.mk, Zpz_sc00121.1.g00410.1.sm.mkhc, Zpz_sc02091.1.g00070.1.am.mk, Zpz_sc00114.1.g00200.1.am.mk, Zpz_sc01141.1.g00120.1.am.mk, Zpz_sc01371.1.g00100.1.am.mk, Zpz_sc02646.1.g00070.1.am.mk, Zpz_sc00183.1.g00300.1.am.mk, Zpz_sc01185.1.g00200.1.am.mk, Zpz_sc00406.1.g00280.1.am.mk, Zpz_sc02593.1.g00040.1.sm.mk, Zpz_sc01638.1.g00020.1.sm.mk, Zpz_sc02370.1.g00090.1.am.mk, Zpz_sc00026.1.g01070.1.sm.mkhc, Zpz_sc02465.1.g00070.1.sm.mkhc, Zpz_sc00799.1.g00030.1.sm.mk, Zpz_sc00032.1.g00530.1.sm.mkhc, Zpz_sc00999.1.g00290.1.sm.mkhc, Zpz_sc04047.1.g00040.1.am.mk, Zpz_sc01442.1.g00070.1.sm.mkhc, Zpz_sc02764.1.g00030.1.am.mk, Zpz_sc02269.1.g00010.1.am.mk, Zpz_sc00843.1.g00110.1.sm.mkhc,
Zpz_sc00086.1.g00070.1.sm.mk, Zpz_sc01964.1.g00060.1.sm.mk, Zpz_sc03452.1.g00020.1.sm.mk, Zpz_sc02191.1.g00020.1.sm.mkhc, Zpz_sc00120.1.g00410.1.sm.mk, Zpz_sc00121.1.g00680.1.sm.mkhc, Zpz_sc01085.1.g00080.1.sm.mk, Zpz_sc03260.1.g00050.1.sm.mkhc, Zpz_sc01913.1.g00120.1.am.mk, Zpz_sc00238.1.g00410.1.sm.mk, Zpz_sc00279.1.g00460.1.sm.mkhc, Zpz_sc02527.1.g00010.1.sm.mkhc, Zpz_sc01286.1.g00080.1.sm.mkhc, Zpz_sc00164.1.g00250.1.sm.mk, Zpz_sc00121.1.g00220.1.sm.mkhc, Zpz_sc00498.1.g00090.1.am.mk, Zpz_sc01297.1.g00150.1.am.mkhc, Zpz_sc03033.1.g00030.1.sm.mkhc, Zpz_sc00007.1.g01410.1.sm.mk, Zpz_sc00188.1.g00230.1.am.mk, Zpz_sc03817.1.g00040.1.am.mk, Zpz_sc00028.1.g00340.1.sm.mk, Zpz_sc04264.1.g00030.1.sm.mk, Zpz_sc02920.1.g00060.1.sm.mkhc, Zpz_sc00470.1.g00040.1.sm.mkhc,
Zpz_sc00947.1.g00180.1.sm.mkhc, Zpz_sc00005.1.g00570.1.am.mk, Zpz_sc00783.1.g00160.1.am.mk, Zpz_sc03920.1.g00040.1.sm.mkhc, Zpz_sc00124.1.g00030.1.sm.mkhc, Zpz_sc00053.1.g00620.1.am.mk, Zpz_sc00772.1.g00020.1.am.mk, Zpz_sc00721.1.g00140.1.sm.mkhc, Zpz_sc01395.1.g00090.1.am.mk, Zpz_sc00407.1.g00270.1.am.mkhc, Zpz_sc01202.1.g00110.1.sm.mkhc, Zpz_sc02378.1.g00040.1.am.mk, Zpz_sc03543.1.g00060.1.sm.mkhc, Zpz_sc00013.1.g00620.1.am.mk, Zpz_sc00756.1.g00140.1.sm.mkhc, Zpz_sc00261.1.g00330.1.sm.mk, Zpz_sc02378.1.g00050.1.am.mk, Zpz_sc00219.1.g00070.1.am.mk, Zpz_sc00286.1.g00040.1.es.mkhc, Zpz_sc01919.1.g00050.1.sm.mkhc, Zpz_sc00115.1.g00400.1.sm.mkhc, Zpz_sc00120.1.g00420.1.am.mk, Zpz_sc04077.1.g00010.1.sm.mk, Zpz_sc00301.1.g00150.1.am.mkhc, Zpz_sc00017.1.g00410.1.sm.mk,
Zpz_sc02713.1.g00010.1.am.mk, Zpz_sc02409.1.g00020.1.sm.mk, Zpz_sc01518.1.g00050.1.sm.mkhc, Zpz_sc04550.1.g00010.1.sm.mkhc, Zpz_sc01919.1.g00180.1.sm.mk, Zpz_sc02509.1.g00050.1.sm.mk, Zpz_sc00414.1.g00160.1.sm.mk, Zpz_sc00148.1.g00330.1.es.mkhc, Zpz_sc00032.1.g00630.1.am.mkhc, Zpz_sc00268.1.g00350.1.am.mk, Zpz_sc00752.1.g00060.1.sm.mkhc, Zpz_sc02709.1.g00030.1.sm.mkhc, Zpz_sc01408.1.g00050.1.sm.mkhc, Zpz_sc00017.1.g00130.1.sm.mkhc, Zpz_sc00387.1.g00030.1.am.mk, Zpz_sc03510.1.g00020.1.am.mk, Zpz_sc00104.1.g00240.1.am.mk, Zpz_sc01241.1.g00120.1.am.mk, Zpz_sc02245.1.g00050.1.sm.mkhc, Zpz_sc03125.1.g00070.1.am.mk, Zpz_sc00200.1.g00080.1.sm.mkhc, Zpz_sc02924.1.g00090.1.am.mk, Zpz_sc00135.1.g00130.1.sm.mkhc, Zpz_sc01474.1.g00040.1.sm.mkhc, Zpz_sc01485.1.g00050.1.am.mk,
Zpz_sc02088.1.g00030.1.am.mk, Zpz_sc02922.1.g00010.1.am.mk, Zpz_sc00730.1.g00270.1.am.mk, Zpz_sc00037.1.g00060.1.sm.mk, Zpz_sc01112.1.g00220.1.sm.mk, Zpz_sc01411.1.g00100.1.sm.mkhc, Zpz_sc00917.1.g00030.1.sm.mkhc, Zpz_sc01587.1.g00050.1.sm.mk, Zpz_sc01852.1.g00080.1.sm.mkhc, Zpz_sc00069.1.g00650.1.am.mk, Zpz_sc02089.1.g00070.1.sm.mk, Zpz_sc00124.1.g00310.1.am.mk, Zpz_sc00188.1.g00020.1.sm.mk, Zpz_sc01488.1.g00190.1.am.mkhc, Zpz_sc00161.1.g00330.1.sm.mk, Zpz_sc02558.1.g00030.1.sm.mk, Zpz_sc01699.1.g00130.1.sm.mk, Zpz_sc04022.1.g00030.1.am.mk, Zpz_sc00048.1.g00420.1.sm.mk, Zpz_sc00336.1.g00130.1.sm.mk, Zpz_sc00292.1.g00030.1.sm.mkhc, Zpz_sc01019.1.g00110.1.sm.mkhc, Zpz_sc00069.1.g00200.1.sm.mkhc, Zpz_sc02088.1.g00050.1.sm.mkhc, Zpz_sc00150.1.g00460.1.am.mk,
Zpz_sc00844.1.g00190.1.sm.mk, Zpz_sc00535.1.g00190.1.sm.mkhc, Zpz_sc01579.1.g00030.1.sm.mkhc, Zpz_sc01015.1.g00080.1.am.mk, Zpz_sc02522.1.g00040.1.sm.mkhc, Zpz_sc00554.1.g00270.1.am.mk, Zpz_sc00627.1.g00400.1.sm.mkhc, Zpz_sc00471.1.g00120.1.am.mk, Zpz_sc00017.1.g00650.1.am.mkhc, Zpz_sc00362.1.g00010.1.sm.mkhc, Zpz_sc00200.1.g00340.1.am.mk, Zpz_sc00149.1.g00240.1.sm.mkhc, Zpz_sc00091.1.g00020.1.am.mk, Zpz_sc00001.1.g01350.1.am.mk, Zpz_sc00145.1.g00040.1.sm.mk, Zpz_sc01551.1.g00060.1.sm.mk, Zpz_sc02722.1.g00030.1.am.mkhc, Zpz_sc00007.1.g01510.1.sm.mkhc, Zpz_sc00336.1.g00210.1.sm.mkhc, Zpz_sc00772.1.g00010.1.am.mk, Zpz_sc00110.1.g00030.1.sm.mkhc, Zpz_sc01413.1.g00170.1.sm.mkhc, Zpz_sc03314.1.g00040.1.sm.mkhc, Zpz_sc00899.1.g00240.1.am.mk, Zpz_sc00001.1.g01360.1.am.mk,
Zpz_sc04251.1.g00010.1.sm.mk, Zpz_sc01068.1.g00010.1.am.mkhc, Zpz_sc03047.1.g00040.1.sm.mk, Zpz_sc04343.1.g00030.1.am.mk, Zpz_sc01963.1.g00030.1.sm.mk, Zpz_sc00532.1.g00320.1.am.mk, Zpz_sc01269.1.g00110.1.am.mk, Zpz_sc00839.1.g00020.1.sm.mkhc, Zpz_sc02091.1.g00080.1.am.mk, Zpz_sc00470.1.g00250.1.am.mk, Zpz_sc02963.1.g00040.1.sm.mkhc, Zpz_sc03136.1.g00050.1.sm.mkhc, Zpz_sc00482.1.g00040.1.sm.mkhc, Zpz_sc02608.1.g00040.1.sm.mkhc, Zpz_sc00032.1.g00800.1.am.mk, Zpz_sc01072.1.g00110.1.sm.mk, Zpz_sc03617.1.g00010.1.sm.mk, Zpz_sc00717.1.g00260.1.es.mkhc, Zpz_sc00092.1.g00440.1.am.mk, Zpz_sc00048.1.g00290.1.sm.mkhc, Zpz_sc03344.1.g00020.1.sm.mk, Zpz_sc00700.1.g00200.1.sm.mkhc, Zpz_sc01697.1.g00130.1.am.mk, Zpz_sc00278.1.g00170.1.am.mkhc, Zpz_sc02694.1.g00090.1.am.mk,
Zpz_sc02003.1.g00190.1.sm.mk, Zpz_sc01012.1.g00060.1.am.mk, Zpz_sc04772.1.g00030.1.am.mk, Zpz_sc00188.1.g00220.1.sm.mkhc, Zpz_sc00527.1.g00170.1.sm.mkhc, Zpz_sc00039.1.g00080.1.am.mk, Zpz_sc01499.1.g00090.1.sm.mkhc, Zpz_sc02487.1.g00010.1.am.mk, Zpz_sc01249.1.g00160.1.am.mk, Zpz_sc02607.1.g00090.1.am.mkhc, Zpz_sc01328.1.g00030.1.am.mk, Zpz_sc00077.1.g00770.1.sm.mk, Zpz_sc00083.1.g00090.1.sm.mkhc, Zpz_sc00529.1.g00390.1.sm.mkhc, Zpz_sc00327.1.g00090.1.sm.mkhc, Zpz_sc01408.1.g00030.1.sm.mk, Zpz_sc03854.1.g00060.1.sm.mkhc, Zpz_sc04589.1.g00010.1.sm.mkhc, Zpz_sc00220.1.g00140.1.sm.mkhc, Zpz_sc00371.1.g00090.1.sm.mkhc, Zpz_sc00588.1.g00130.1.am.mk, Zpz_sc02498.1.g00040.1.sm.mk, Zpz_sc02925.1.g00040.1.am.mk, Zpz_sc00356.1.g00050.1.am.mk, Zpz_sc01521.1.g00070.1.sm.mkhc,
Zpz_sc02227.1.g00030.1.sm.mkhc, Zpz_sc00912.1.g00140.1.sm.mkhc, Zpz_sc00181.1.g00150.1.sm.mkhc, Zpz_sc04712.1.g00010.1.sm.mkhc, Zpz_sc00121.1.g00090.1.am.mk, Zpz_sc00089.1.g00080.1.sm.mkhc, Zpz_sc02243.1.g00140.1.sm.mkhc, Zpz_sc00027.1.g00870.1.am.mk, Zpz_sc01149.1.g00030.1.sm.mkhc, Zpz_sc02491.1.g00100.1.sm.mk, Zpz_sc00003.1.g01080.1.sm.mkhc, Zpz_sc00307.1.g00060.1.sm.mkhc, Zpz_sc00274.1.g00430.1.sm.mkhc, Zpz_sc00073.1.g00120.1.sm.mkhc, Zpz_sc01979.1.g00040.1.am.mk, Zpz_sc00058.1.g00160.1.am.mk, Zpz_sc00689.1.g00110.1.sm.mk, Zpz_sc01008.1.g00230.1.sm.mkhc, Zpz_sc00756.1.g00130.1.sm.mkhc, Zpz_sc00055.1.g00810.1.sm.mkhc, Zpz_sc03152.1.g00010.1.am.mk, Zpz_sc00145.1.g00050.1.am.mk, Zpz_sc00931.1.g00210.1.am.mk, Zpz_sc02964.1.g00050.1.sm.mkhc, Zpz_sc01220.1.g00080.1.am.mk,
Zpz_sc02561.1.g00030.1.sm.mkhc, Zpz_sc01479.1.g00090.1.am.mk, Zpz_sc01596.1.g00160.1.sm.mk, Zpz_sc02616.1.g00010.1.sm.mkhc, Zpz_sc02285.1.g00100.1.sm.mk, Zpz_sc00676.1.g00190.1.am.mkhc, Zpz_sc00313.1.g00180.1.sm.mk, Zpz_sc03836.1.g00030.1.am.mk, Zpz_sc01502.1.g00210.1.am.mk, Zpz_sc02243.1.g00070.1.am.mk, Zpz_sc01141.1.g00070.1.sm.mkhc, Zpz_sc00044.1.g00010.1.sm.mkhc, Zpz_sc01190.1.g00220.1.am.mk, Zpz_sc00560.1.g00250.1.am.mk, Zpz_sc03576.1.g00030.1.sm.mkhc, Zpz_sc00104.1.g00290.1.sm.mkhc, Zpz_sc01379.1.g00130.1.am.mk, Zpz_sc00483.1.g00030.1.sm.mk, Zpz_sc00146.1.g00110.1.sm.mkhc, Zpz_sc03608.1.g00070.1.am.mk, Zpz_sc00077.1.g00490.1.sm.mkhc, Zpz_sc00029.1.g00790.1.am.mk, Zpz_sc03750.1.g00010.1.es.mkhc, Zpz_sc03319.1.g00080.1.am.mk, Zpz_sc01028.1.g00160.1.sm.mkhc,
Zpz_sc03298.1.g00020.1.am.mk, Zpz_sc00157.1.g00060.1.am.mkhc, Zpz_sc00002.1.g00780.1.sm.mkhc, Zpz_sc01019.1.g00200.1.sm.mk, Zpz_sc01008.1.g00130.1.am.mk, Zpz_sc02307.1.g00120.1.am.mkhc, Zpz_sc00897.1.g00120.1.sm.mk, Zpz_sc03377.1.g00010.1.sm.mkhc, Zpz_sc01945.1.g00010.1.am.mk, Zpz_sc00541.1.g00150.1.am.mkhc, Zpz_sc00856.1.g00130.1.sm.mkhc, Zpz_sc00999.1.g00280.1.am.mk, Zpz_sc01334.1.g00020.1.am.mk, Zpz_sc01071.1.g00150.1.am.mk, Zpz_sc03214.1.g00070.1.sm.mkhc, Zpz_sc00258.1.g00500.1.sm.mkhc, Zpz_sc02800.1.g00060.1.sm.mkhc, Zpz_sc00145.1.g00250.1.sm.mkhc, Zpz_sc00053.1.g00490.1.sm.mkhc, Zpz_sc03692.1.g00020.1.sm.mkhc, Zpz_sc00373.1.g00070.1.sm.mkhc, Zpz_sc00659.1.g00240.1.sm.mkhc, Zpz_sc00890.1.g00220.1.sm.mk, Zpz_sc00314.1.g00450.1.am.mk, Zpz_sc00886.1.g00040.1.sm.mkhc,
Zpz_sc00563.1.g00350.1.sm.mkhc, Zpz_sc00820.1.g00180.1.sm.mkhc, Zpz_sc00134.1.g00330.1.am.mkhc, Zpz_sc02561.1.g00010.1.am.mk, Zpz_sc00084.1.g00150.1.sm.mkhc, Zpz_sc03765.1.g00030.1.am.mk, Zpz_sc01160.1.g00100.1.am.mk, Zpz_sc01370.1.g00020.1.am.mk, Zpz_sc04530.1.g00020.1.sm.mkhc, Zpz_sc00746.1.g00080.1.am.mk, Zpz_sc01783.1.g00090.1.sm.mk, Zpz_sc01390.1.g00050.1.am.mk, Zpz_sc00844.1.g00180.1.es.mkhc, Zpz_sc02020.1.g00070.1.sm.mkhc, Zpz_sc03004.1.g00020.1.am.mk, Zpz_sc02966.1.g00030.1.es.mkhc, Zpz_sc02608.1.g00050.1.sm.mk, Zpz_sc00218.1.g00030.1.am.mk, Zpz_sc00223.1.g00120.1.sm.mkhc, Zpz_sc00103.1.g00180.1.sm.mkhc, Zpz_sc00338.1.g00250.1.am.mk, Zpz_sc00735.1.g00150.1.am.mk, Zpz_sc00161.1.g00390.1.am.mk, Zpz_sc00083.1.g00050.1.sm.mkhc, Zpz_sc00278.1.g00400.1.sm.mkhc,
Zpz_sc00815.1.g00100.1.am.mk, Zpz_sc00847.1.g00080.1.sm.mkhc, Zpz_sc02226.1.g00050.1.sm.mk, Zpz_sc01521.1.g00060.1.sm.mkhc, Zpz_sc00911.1.g00080.1.am.mkhc, Zpz_sc01550.1.g00120.1.sm.mkhc, Zpz_sc01210.1.g00040.1.sm.mkhc, Zpz_sc01808.1.g00110.1.sm.mkhc, Zpz_sc00110.1.g00390.1.am.mk, Zpz_sc00055.1.g00480.1.am.mk, Zpz_sc03118.1.g00050.1.sm.mk, Zpz_sc00014.1.g00460.1.am.mkhc, Zpz_sc00151.1.g00050.1.am.mk, Zpz_sc01828.1.g00040.1.sm.mk, Zpz_sc01841.1.g00070.1.sm.mk, Zpz_sc00861.1.g00230.1.am.mkhc, Zpz_sc03852.1.g00050.1.am.mk, Zpz_sc01068.1.g00060.1.sm.mkhc, Zpz_sc00690.1.g00170.1.sm.mk, Zpz_sc00338.1.g00050.1.am.mk, Zpz_sc01486.1.g00070.1.am.mk, Zpz_sc01202.1.g00120.1.sm.mk, Zpz_sc00606.1.g00230.1.sm.mkhc, Zpz_sc00099.1.g00020.1.am.mk, Zpz_sc00475.1.g00280.1.am.mkhc,
Zpz_sc00929.1.g00080.1.sm.mkhc, Zpz_sc01357.1.g00200.1.sm.mk, Zpz_sc00041.1.g00470.1.am.mk, Zpz_sc00183.1.g00090.1.sm.mk, Zpz_sc00596.1.g00180.1.sm.mkhc, Zpz_sc00166.1.g00400.1.am.mk, Zpz_sc00235.1.g00340.1.sm.mkhc, Zpz_sc00812.1.g00120.1.sm.mk, Zpz_sc01128.1.g00200.1.am.mk, Zpz_sc00855.1.g00050.1.sm.mkhc, Zpz_sc01518.1.g00080.1.sm.mkhc, Zpz_sc02362.1.g00150.1.sm.mkhc, Zpz_sc00092.1.g00450.1.sm.mk, Zpz_sc00260.1.g00160.1.sm.mkhc, Zpz_sc00495.1.g00010.1.sm.mkhc, Zpz_sc02563.1.g00120.1.am.mk, Zpz_sc00627.1.g00390.1.sm.mk, Zpz_sc00017.1.g00660.1.am.mk, Zpz_sc01246.1.g00040.1.am.mk, Zpz_sc00243.1.g00470.1.am.mk, Zpz_sc01968.1.g00030.1.am.mk, Zpz_sc01694.1.g00090.1.am.mk, Zpz_sc00384.1.g00160.1.am.mk, Zpz_sc00235.1.g00310.1.am.mk, Zpz_sc00048.1.g00430.1.sm.mkhc,
Zpz_sc00070.1.g00030.1.am.mk, Zpz_sc00761.1.g00240.1.sm.mk, Zpz_sc01094.1.g00070.1.am.mk, Zpz_sc00954.1.g00090.1.sm.mkhc, Zpz_sc00780.1.g00040.1.am.mk, Zpz_sc01296.1.g00110.1.sm.mkhc, Zpz_sc01386.1.g00060.1.sm.mkhc, Zpz_sc01861.1.g00130.1.am.mk, Zpz_sc01653.1.g00020.1.am.mk, Zpz_sc01338.1.g00110.1.am.mk, Zpz_sc00384.1.g00170.1.am.mk, Zpz_sc00015.1.g00700.1.am.mk, Zpz_sc00714.1.g00010.1.am.mkhc, Zpz_sc01401.1.g00150.1.am.mk, Zpz_sc03060.1.g00100.1.am.mk, Zpz_sc01606.1.g00050.1.sm.mk, Zpz_sc00261.1.g00570.1.sm.mkhc, Zpz_sc00049.1.g00040.1.sm.mkhc, Zpz_sc00235.1.g00430.1.sm.mk, Zpz_sc00372.1.g00200.1.sm.mk, Zpz_sc00665.1.g00250.1.am.mkhc, Zpz_sc00315.1.g00460.1.sm.mkhc, Zpz_sc00048.1.g00350.1.sm.mk, Zpz_sc02517.1.g00100.1.sm.mkhc, Zpz_sc00587.1.g00190.1.am.mk,
Zpz_sc00899.1.g00180.1.am.mk, Zpz_sc01289.1.g00110.1.am.mk, Zpz_sc00061.1.g00180.1.sm.mk, Zpz_sc00812.1.g00110.1.sm.mk, Zpz_sc00817.1.g00290.1.am.mk, Zpz_sc01507.1.g00130.1.sm.mkhc, Zpz_sc00001.1.g00930.1.sm.mkhc, Zpz_sc01240.1.g00160.1.sm.mkhc, Zpz_sc00452.1.g00220.1.sm.mk, Zpz_sc03500.1.g00030.1.sm.mkhc, Zpz_sc00556.1.g00170.1.sm.mk, Zpz_sc00003.1.g00370.1.am.mk, Zpz_sc01339.1.g00120.1.sm.mkhc, Zpz_sc02608.1.g00030.1.sm.mk, Zpz_sc00698.1.g00080.1.sm.mkhc, Zpz_sc00535.1.g00290.1.sm.mkhc, Zpz_sc03669.1.g00020.1.sm.mk, Zpz_sc02307.1.g00110.1.sm.mk, Zpz_sc00730.1.g00150.1.am.mk, Zpz_sc01682.1.g00090.1.am.mk, Zpz_sc00844.1.g00140.1.am.mk, Zpz_sc02339.1.g00110.1.sm.mkhc, Zpz_sc01501.1.g00030.1.am.mk, Zpz_sc02528.1.g00020.1.sm.mkhc, Zpz_sc02573.1.g00060.1.sm.mk,
Zpz_sc00346.1.g00170.1.sm.mkhc, Zpz_sc00589.1.g00120.1.es.mkhc, Zpz_sc00031.1.g00380.1.sm.mkhc, Zpz_sc00088.1.g00770.1.sm.mk, Zpz_sc03103.1.g00020.1.sm.mk, Zpz_sc01006.1.g00050.1.am.mkhc, Zpz_sc00003.1.g00610.1.sm.mk, Zpz_sc00407.1.g00090.1.sm.mkhc, Zpz_sc00031.1.g00370.1.sm.mkhc, Zpz_sc00130.1.g00450.1.sm.mkhc, Zpz_sc02996.1.g00110.1.sm.mkhc, Zpz_sc01888.1.g00110.1.am.mk, Zpz_sc00045.1.g00350.1.sm.mkhc, Zpz_sc02416.1.g00020.1.sm.mkhc, Zpz_sc01611.1.g00070.1.sm.mkhc, Zpz_sc02200.1.g00020.1.sm.mkhc, Zpz_sc00152.1.g00080.1.sm.mk, Zpz_sc00483.1.g00330.1.am.mkhc, Zpz_sc01386.1.g00050.1.am.mk, Zpz_sc00986.1.g00130.1.sm.mkhc, Zpz_sc01289.1.g00120.1.sm.mk, Zpz_sc00516.1.g00070.1.sm.mkhc, Zpz_sc03438.1.g00040.1.am.mk, Zpz_sc00579.1.g00160.1.sm.mkhc, Zpz_sc00459.1.g00270.1.am.mkhc,
Zpz_sc00058.1.g00590.1.sm.mk, Zpz_sc02686.1.g00040.1.sm.mk, Zpz_sc00281.1.g00250.1.am.mk, Zpz_sc03263.1.g00060.1.sm.mkhc, Zpz_sc00278.1.g00180.1.am.mk, Zpz_sc02964.1.g00040.1.sm.mkhc, Zpz_sc02963.1.g00030.1.sm.mk, Zpz_sc04619.1.g00010.1.am.mk, Zpz_sc03660.1.g00040.1.sm.mk, Zpz_sc04129.1.g00010.1.sm.mkhc, Zpz_sc00073.1.g00110.1.sm.mk, Zpz_sc00125.1.g00350.1.sm.mkhc, Zpz_sc01336.1.g00130.1.sm.mkhc, Zpz_sc00109.1.g00340.1.sm.mkhc, Zpz_sc00644.1.g00260.1.am.mkhc, Zpz_sc02095.1.g00060.1.es.mkhc, Zpz_sc01576.1.g00130.1.am.mk, Zpz_sc01855.1.g00010.1.am.mk, Zpz_sc00004.1.g01110.1.sm.mk, Zpz_sc01068.1.g00140.1.sm.mkhc, Zpz_sc03925.1.g00020.1.am.mk, Zpz_sc00444.1.g00090.1.am.mk, Zpz_sc00688.1.g00160.1.sm.mkhc, Zpz_sc00713.1.g00260.1.am.mk, Zpz_sc00725.1.g00060.1.sm.mk,
Zpz_sc03147.1.g00050.1.sm.mkhc, Zpz_sc00292.1.g00060.1.sm.mkhc, Zpz_sc00792.1.g00150.1.sm.mk, Zpz_sc02206.1.g00090.1.am.mk, Zpz_sc00936.1.g00030.1.sm.mkhc, Zpz_sc04410.1.g00040.1.am.mk, Zpz_sc01963.1.g00110.1.am.mk, Zpz_sc01241.1.g00170.1.am.mk, Zpz_sc02434.1.g00030.1.am.mk, Zpz_sc02946.1.g00090.1.am.mk, Zpz_sc01160.1.g00110.1.sm.mk, Zpz_sc01156.1.g00040.1.am.mk, Zpz_sc00169.1.g00110.1.sm.mkhc, Zpz_sc00733.1.g00170.1.sm.mkhc, Zpz_sc00263.1.g00050.1.am.mk, Zpz_sc01314.1.g00010.1.am.mk, Zpz_sc00026.1.g01160.1.sm.mkhc, Zpz_sc01013.1.g00130.1.sm.mkhc, Zpz_sc00546.1.g00140.1.am.mk, Zpz_sc00123.1.g00200.1.sm.mk, Zpz_sc01479.1.g00020.1.sm.mk, Zpz_sc03539.1.g00090.1.am.mk, Zpz_sc03897.1.g00070.1.sm.mk, Zpz_sc00046.1.g00280.1.sm.mkhc, Zpz_sc00132.1.g00220.1.am.mkhc,
Zpz_sc00002.1.g01730.1.am.mk, Zpz_sc05182.1.g00030.1.sm.mkhc, Zpz_sc00365.1.g00170.1.sm.mkhc, Zpz_sc00428.1.g00050.1.sm.mkhc, Zpz_sc01088.1.g00160.1.sm.mkhc, Zpz_sc00187.1.g00490.1.sm.mkhc, Zpz_sc00020.1.g00970.1.sm.mkhc, Zpz_sc00146.1.g00100.1.am.mk, Zpz_sc01025.1.g00140.1.sm.mkhc, Zpz_sc04136.1.g00060.1.sm.mk, Zpz_sc00569.1.g00100.1.sm.mk, Zpz_sc02337.1.g00010.1.am.mk, Zpz_sc01952.1.g00070.1.sm.mkhc, Zpz_sc00735.1.g00110.1.sm.mk, Zpz_sc00052.1.g00310.1.am.mkhc, Zpz_sc00466.1.g00060.1.sm.mkhc, Zpz_sc00103.1.g00150.1.sm.mk, Zpz_sc01774.1.g00090.1.am.mk, Zpz_sc00027.1.g00860.1.am.mk, Zpz_sc00113.1.g00670.1.sm.mkhc, Zpz_sc02100.1.g00050.1.sm.mkhc, Zpz_sc00587.1.g00180.1.am.mk, Zpz_sc03298.1.g00070.1.am.mk, Zpz_sc00883.1.g00030.1.am.mk, Zpz_sc02866.1.g00050.1.sm.mkhc,
Zpz_sc01231.1.g00010.1.sm.mk, Zpz_sc01103.1.g00080.1.sm.mkhc, Zpz_sc03608.1.g00060.1.sm.mkhc, Zpz_sc00699.1.g00350.1.sm.mk, Zpz_sc00172.1.g00040.1.am.mk, Zpz_sc00240.1.g00200.1.sm.mk, Zpz_sc01431.1.g00250.1.sm.mkhc, Zpz_sc02275.1.g00090.1.sm.mkhc, Zpz_sc01128.1.g00190.1.sm.mkhc, Zpz_sc01021.1.g00100.1.sm.mkhc, Zpz_sc02258.1.g00080.1.sm.mkhc, Zpz_sc00187.1.g00650.1.am.mk, Zpz_sc00040.1.g00540.1.sm.mk, Zpz_sc00069.1.g00660.1.sm.mkhc, Zpz_sc02804.1.g00160.1.sm.mkhc, Zpz_sc02118.1.g00080.1.sm.mk, Zpz_sc03291.1.g00020.1.am.mk, Zpz_sc02759.1.g00100.1.am.mk, Zpz_sc01638.1.g00060.1.sm.mkhc, Zpz_sc01556.1.g00120.1.sm.mkhc, Zpz_sc01125.1.g00040.1.sm.mk, Zpz_sc00148.1.g00320.1.sm.mk, Zpz_sc01163.1.g00230.1.sm.mkhc, Zpz_sc00344.1.g00220.1.sm.mkhc, Zpz_sc01653.1.g00030.1.sm.mk,
Zpz_sc00187.1.g00500.1.am.mk, Zpz_sc01280.1.g00180.1.sm.mkhc, Zpz_sc00027.1.g00510.1.sm.mkhc, Zpz_sc00498.1.g00100.1.sm.mkhc, Zpz_sc00555.1.g00120.1.am.mkhc, Zpz_sc04588.1.g00020.1.am.mkhc, Zpz_sc00576.1.g00010.1.am.mk, Zpz_sc03371.1.g00050.1.sm.mkhc, Zpz_sc02227.1.g00020.1.sm.mkhc, Zpz_sc03298.1.g00080.1.am.mk, Zpz_sc00197.1.g00480.1.am.mkhc, Zpz_sc00394.1.g00210.1.sm.mkhc, Zpz_sc00027.1.g00390.1.am.mk, Zpz_sc01888.1.g00120.1.am.mk, Zpz_sc00020.1.g00730.1.sm.mkhc, Zpz_sc01160.1.g00130.1.sm.mk, Zpz_sc02641.1.g00040.1.sm.mkhc, Zpz_sc01724.1.g00080.1.sm.mkhc, Zpz_sc00332.1.g00010.1.sm.mkhc, Zpz_sc00005.1.g00060.1.am.mk, Zpz_sc00930.1.g00010.1.am.mk, Zpz_sc00787.1.g00060.1.es.mkhc, Zpz_sc00678.1.g00070.1.am.mk, Zpz_sc00019.1.g00120.1.sm.mk, Zpz_sc00310.1.g00220.1.am.mkhc,
Zpz_sc00410.1.g00230.1.sm.mk, Zpz_sc04450.1.g00010.1.sm.mk, Zpz_sc01104.1.g00180.1.sm.mkhc, Zpz_sc00713.1.g00270.1.am.mk, Zpz_sc01112.1.g00130.1.am.mk, Zpz_sc00209.1.g00550.1.sm.mkhc, Zpz_sc00127.1.g00200.1.sm.mkhc, Zpz_sc00105.1.g00360.1.am.mk, Zpz_sc03258.1.g00030.1.sm.mkhc, Zpz_sc00692.1.g00030.1.am.mkhc, Zpz_sc03732.1.g00050.1.am.mk, Zpz_sc03543.1.g00010.1.sm.mkhc, Zpz_sc00165.1.g00610.1.am.mk, Zpz_sc03590.1.g00070.1.sm.mkhc, Zpz_sc03942.1.g00030.1.am.mkhc, Zpz_sc02780.1.g00060.1.sm.mk, Zpz_sc00097.1.g00680.1.sm.mk, Zpz_sc00792.1.g00180.1.am.mk, Zpz_sc00275.1.g00370.1.am.mk, Zpz_sc00293.1.g00080.1.am.mk, Zpz_sc01587.1.g00040.1.sm.mk, Zpz_sc00060.1.g00610.1.am.mk, Zpz_sc01474.1.g00080.1.sm.mk, Zpz_sc00171.1.g00570.1.am.mk, Zpz_sc01440.1.g00180.1.am.mk,
Zpz_sc01121.1.g00020.1.am.mk, Zpz_sc00553.1.g00120.1.am.mk, Zpz_sc01718.1.g00030.1.am.mk, Zpz_sc02649.1.g00060.1.am.mkhc, Zpz_sc01164.1.g00240.1.am.mk, Zpz_sc03104.1.g00010.1.sm.mkhc, Zpz_sc00015.1.g01020.1.sm.mkhc, Zpz_sc00868.1.g00070.1.am.mk, Zpz_sc00475.1.g00290.1.am.mk, Zpz_sc01322.1.g00080.1.am.mk, Zpz_sc03867.1.g00030.1.sm.mkhc, Zpz_sc00468.1.g00160.1.sm.mkhc, Zpz_sc00079.1.g00400.1.am.mk, Zpz_sc01164.1.g00120.1.es.mkhc, Zpz_sc00039.1.g00260.1.am.mk, Zpz_sc00020.1.g00850.1.sm.mkhc, Zpz_sc00363.1.g00310.1.am.mk, Zpz_sc00522.1.g00190.1.sm.mk, Zpz_sc00001.1.g01570.1.am.mk, Zpz_sc01860.1.g00060.1.sm.mkhc, Zpz_sc01190.1.g00210.1.am.mk, Zpz_sc01778.1.g00020.1.am.mk, Zpz_sc00143.1.g00120.1.sm.mkhc, Zpz_sc00659.1.g00320.1.es.mkhc, Zpz_sc00487.1.g00140.1.am.mk,
Zpz_sc01408.1.g00060.1.sm.mk, Zpz_sc00060.1.g00580.1.sm.mk, Zpz_sc00001.1.g02790.1.sm.mkhc, Zpz_sc00652.1.g00260.1.am.mk, Zpz_sc00117.1.g00100.1.sm.mkhc, Zpz_sc01218.1.g00210.1.am.mk, Zpz_sc00524.1.g00160.1.sm.mk, Zpz_sc00461.1.g00250.1.am.mkhc, Zpz_sc00014.1.g00170.1.sm.mk, Zpz_sc00730.1.g00280.1.am.mkhc, Zpz_sc02078.1.g00010.1.am.mk, Zpz_sc01682.1.g00080.1.sm.mk, Zpz_sc00365.1.g00250.1.sm.mkhc, Zpz_sc00634.1.g00130.1.sm.mkhc, Zpz_sc02898.1.g00050.1.am.mk, Zpz_sc01265.1.g00120.1.am.mkhc, Zpz_sc00069.1.g00190.1.sm.mkhc, Zpz_sc02252.1.g00010.1.am.mk, Zpz_sc03222.1.g00030.1.am.mk, Zpz_sc00110.1.g00110.1.am.mkhc, Zpz_sc00779.1.g00120.1.sm.mk, Zpz_sc04016.1.g00030.1.sm.mkhc, Zpz_sc01410.1.g00070.1.sm.mk, Zpz_sc01533.1.g00090.1.sm.mkhc, Zpz_sc04751.1.g00020.1.sm.mkhc

Regulon: Zpz_sc02621.1.g00020.1.am.mk targets
